Pathway: Phenylalanine, tyrosine and tryptophan biosynthesis - Sphaerotilus microaerophilus
KEGG pathway smio00400
Organism: Sphaerotilus microaerophilus (Prokaryotes > Bacteria > Betaproteobacteria > Sphaerotilus)
Genes are placed on KEGG's reference pathway by orthology. The organism may not use every step.
Class: Metabolism > Amino acid metabolism

Shikimate pathway, phosphoenolpyruvate + erythrose-4P => chorismate (module M00022, complete in this genome)
Step 1: Phosphoenolpyruvate + D-Erythrose 4-phosphate => 2-Dehydro-3-deoxy-D-arabino-heptonate 7-phosphate. Phosphoenolpyruvate + D-Erythrose 4-phosphate + H2O <=> 2-Dehydro-3-deoxy-D-arabino-heptonate 7-phosphate + Orthophosphate (R01826, EC 2.5.1.54). Catalysed by 3-deoxy-7-phosphoheptulonate synthase: aroG_1 (CATMQ487_19780), aroG_2 (CATMQ487_41170).
Step 2: 2-Dehydro-3-deoxy-D-arabino-heptonate 7-phosphate => 3-Dehydroquinate. 2-Dehydro-3-deoxy-D-arabino-heptonate 7-phosphate <=> 3-Dehydroquinate + Orthophosphate (R03083, EC 4.2.3.4). Catalysed by 3-dehydroquinate synthase: aroB (CATMQ487_13830).
Step 3: 3-Dehydroquinate <=> 3-Dehydroshikimate. 3-Dehydroquinate <=> 3-Dehydroshikimate + H2O (R03084, EC 4.2.1.10). Catalysed by 3-dehydroquinate dehydratase II: aroQ (CATMQ487_52030).
Step 4: 3-Dehydroshikimate <=> Shikimate. Shikimate + NADP+ <=> 3-Dehydroshikimate + NADPH + H+ (R02413, EC 1.1.1.25). Catalysed by shikimate dehydrogenase: aroE_3 (CATMQ487_51990).
Step 5: Shikimate => Shikimate 3-phosphate. ATP + Shikimate <=> ADP + Shikimate 3-phosphate (R02412, EC 2.7.1.71). Catalysed by shikimate kinase: aroK_2 (CATMQ487_13820).
Step 6: Shikimate 3-phosphate <=> 5-O-(1-Carboxyvinyl)-3-phosphoshikimate. Phosphoenolpyruvate + Shikimate 3-phosphate <=> Orthophosphate + 5-O-(1-Carboxyvinyl)-3-phosphoshikimate (R03460, EC 2.5.1.19). Catalysed by 3-phosphoshikimate 1-carboxyvinyltransferase: CATMQ487_45680.
Step 7: 5-O-(1-Carboxyvinyl)-3-phosphoshikimate => Chorismate. 5-O-(1-Carboxyvinyl)-3-phosphoshikimate <=> Chorismate + Orthophosphate (R01714, EC 4.2.3.5). Catalysed by chorismate synthase: aroC (CATMQ487_15870).

Tryptophan biosynthesis, chorismate => tryptophan (module M00023, complete in this genome)
Step 1: Chorismate => Anthranilate. Chorismate + Ammonia <=> Anthranilate + Pyruvate + H2O (R00985, EC 4.1.3.27). Catalysed by anthranilate synthase component I: trpE (CATMQ487_09510); anthranilate synthase component II: trpG (CATMQ487_10430). Alternatively: Chorismate + L-Glutamine <=> Anthranilate + Pyruvate + L-Glutamate (R00986, EC 4.1.3.27). Catalysed by anthranilate synthase component I: trpE; anthranilate synthase component II: trpG.
Step 2: Anthranilate <=> N-(5-Phospho-D-ribosyl)anthranilate. N-(5-Phospho-D-ribosyl)anthranilate + Diphosphate <=> Anthranilate + 5-Phospho-alpha-D-ribose 1-diphosphate (R01073, EC 2.4.2.18). Catalysed by anthranilate phosphoribosyltransferase: trpD (CATMQ487_10440).
Step 3: N-(5-Phospho-D-ribosyl)anthranilate <=> 1-(2-Carboxyphenylamino)-1-deoxy-D-ribulose 5-phosphate (R03509, EC 5.3.1.24). Catalysed by phosphoribosylanthranilate isomerase: trpF (CATMQ487_21830).
Step 4: 1-(2-Carboxyphenylamino)-1-deoxy-D-ribulose 5-phosphate <=> Indoleglycerol phosphate. 1-(2-Carboxyphenylamino)-1-deoxy-D-ribulose 5-phosphate <=> Indoleglycerol phosphate + CO2 + H2O (R03508, EC 4.1.1.48). Catalysed by indole-3-glycerol phosphate synthase: trpC (CATMQ487_10450).
Step 5: Indoleglycerol phosphate <=> L-Tryptophan. L-Serine + Indoleglycerol phosphate <=> L-Tryptophan + D-Glyceraldehyde 3-phosphate + H2O (R02722, EC 4.2.1.20). Catalysed by tryptophan synthase alpha chain: trpA (CATMQ487_21850); tryptophan synthase beta chain: trpB_2 (CATMQ487_21840); tryptophan synthase beta chain: trpB_1 (CATMQ487_12680).

Phenylalanine biosynthesis, chorismate => phenylpyruvate => phenylalanine (module M00024, complete in this genome)
Step 1: Chorismate <=> Prephenate (R01715, EC 5.4.99.5). Catalysed by chorismate mutase / prephenate dehydratase: CATMQ487_45700.
Step 2: Prephenate => Phenylpyruvate. Prephenate <=> Phenylpyruvate + H2O + CO2 (R01373, EC 4.2.1.51). Catalysed by chorismate mutase / prephenate dehydratase: CATMQ487_45700.
Step 3: Phenylpyruvate <=> L-Phenylalanine. L-Phenylalanine + 2-Oxoglutarate <=> Phenylpyruvate + L-Glutamate (R00694, EC 2.6.1.57, 2.6.1.9). Catalysed by histidinol-phosphate aminotransferase: hisC1 (CATMQ487_03920), hisC2 (CATMQ487_39510); aromatic-amino-acid transaminase: tyrB (CATMQ487_14670), CATMQ487_40760.

Tyrosine biosynthesis, chorismate => HPP => tyrosine (module M00025, complete in this genome)
Step 1: Chorismate <=> Prephenate. Reaction R01715 (CATMQ487_45700), as in step 1 of module M00024.
Step 2: Prephenate <=> 3-(4-Hydroxyphenyl)pyruvate. Prephenate + NAD+ <=> 3-(4-Hydroxyphenyl)pyruvate + CO2 + NADH + H+ (R01728, EC 1.3.1.12). Catalysed by prephenate dehydrogenase: tyrA (CATMQ487_45690).
Step 3: 3-(4-Hydroxyphenyl)pyruvate <=> L-Tyrosine. L-Tyrosine + 2-Oxoglutarate <=> 3-(4-Hydroxyphenyl)pyruvate + L-Glutamate (R00734, EC 2.6.1.57, 2.6.1.9). Catalysed by histidinol-phosphate aminotransferase: hisC1, hisC2; aromatic-amino-acid transaminase: tyrB, CATMQ487_40760.

Further reactions
- Prephenate => L-Arogenate. Oxaloacetate + L-Arogenate <=> L-Aspartate + Prephenate (R01731, EC 2.6.1.57). Catalysed by aromatic-amino-acid transaminase: tyrB, CATMQ487_40760.
- L-Arogenate => L-Phenylalanine. L-Arogenate <=> L-Phenylalanine + H2O + CO2 (R00691, EC 4.2.1.51). Catalysed by chorismate mutase / prephenate dehydratase: CATMQ487_45700.
- Shikimate <=> 3-Dehydroshikimate. Shikimate + NAD+ <=> 3-Dehydroshikimate + NADH + H+ (R06847, EC 1.1.1.24). Catalysed by quinate/shikimate dehydrogenase (NAD+): aroE_1 (CATMQ487_25800).
- Chorismate => 3-Hydroxybenzoate. Chorismate <=> 3-Hydroxybenzoate + Pyruvate (R10597, EC 4.1.3.45). Catalysed by chorismate lyase / 3-hydroxybenzoate synthase: rapK (CATMQ487_40710).
- Indoleglycerol phosphate <=> Indole. Indoleglycerol phosphate <=> Indole + D-Glyceraldehyde 3-phosphate (R02340, EC 4.2.1.20). Catalysed by tryptophan synthase alpha chain: trpA; tryptophan synthase beta chain: trpB_2; tryptophan synthase beta chain: trpB_1.
- Indole => L-Tryptophan. L-Serine + Indole <=> L-Tryptophan + H2O (R00674, EC 4.2.1.20). Catalysed by tryptophan synthase alpha chain: trpA; tryptophan synthase beta chain: trpB_2; tryptophan synthase beta chain: trpB_1.
- 2-Benzylmalic acid <=> 3-Benzylmalic acid (R10501, EC 4.2.1.-). Catalysed by 3-benzylmalate isomerase: CATMQ487_19810.
- Quinate <=> 3-Dehydroquinate. Quinate + NAD+ <=> 3-Dehydroquinate + NADH + H+ (R01872, EC 1.1.1.24). Catalysed by quinate/shikimate dehydrogenase (NAD+): aroE_1.

Modules complete in this genome
- Shikimate pathway, phosphoenolpyruvate + erythrose-4P => chorismate (M00022)
- Tryptophan biosynthesis, chorismate => tryptophan (M00023)
- Phenylalanine biosynthesis, chorismate => phenylpyruvate => phenylalanine (M00024)
- Tyrosine biosynthesis, chorismate => HPP => tyrosine (M00025)
